Organism: Rattus norvegicus (translated from human by orthology)
Evidence: text mining, prediction, high-throughput screens or automatic expansion of pathway diagrams; not curated as such by hand

Text-mined or predicted regulation:
1. Transcription factors without a cited paper, each regulates transcription of [this gene product]: A0A8I5ZMQ8, A6IHU9, A6KC47, Egr1, Ets1, Fos, Hnf4a, Mitf [PAZAR, DoRothEA confidence D]; Satb1 [ReMap, DoRothEA confidence D]; Spi1 [ARACNe-GTEx, PAZAR, DoRothEA confidence D]; Tal1 [ENCODE-proximal, PAZAR, DoRothEA confidence D]

Target: A6JAJ1
Identifier: A6JAJ1